Pathway: Biotin metabolism - Opisthorchis viverrini (Southeast Asian liver fluke)
KEGG pathway ovi00780
Organism: Opisthorchis viverrini (Southeast Asian liver fluke) (Eukaryotes > Animals > other Protostomes > Flatworms)
The steps and any description are KEGG's general ones. This genome's genes are matched to them by orthology.
Only part of this genome's gene assignments is listed here.
Class: Metabolism > Metabolism of cofactors and vitamins

Biotin (vitamin H or vitamin B7) is the essential cofactor of biotin-dependent carboxylases, such as pyruvate carboxylase and acetyl-CoA carboxylase. Mammals cannot synthesize biotin, while in bacteria, fungi, and plants it is synthesized from pimelate thioester through different pathways. In E. coli and many organisms, pimelate thioester is derived from malonyl-ACP. The pathway starts with the methylation to malonyl-ACP methyl ester, followed by the fatty acid chain elongation cycle to form pimeloyl-ACP methyl ester, which is then demethylated to form pimeloyl-ACP. Pimeloyl-ACP is converted to biotin through the final four steps in the biotin bicyclic ring assembly, which are conserved among biotin-producing organisms. In B. subtilis, biotin is derived from pimeloyl-ACP formed by oxidative cleavage of long-chain acyl-ACPs. Some bacteria synthesize biotin from pimeloyl-CoA derived from pimelate. Biotin is covalently attached to biotin-dependent carboxylase by biotin protein ligase, also known as holocarboxylase synthase in mammals, to form an active holocarboxylase. After degradation of the biotinylated carboxylase into biocytin, it is further degraded by biotinidase to release free biotin, which is recycled in holocarboxylase synthesis. Biotin is catabolized by beta-oxidation of the valeric acid side chain or oxidation of sulfur in the heterocyclic ring.

Reactions
- Malonyl-[acp] methyl ester => 3-Ketoglutaryl-[acp] methyl ester. Malonyl-[acp] methyl ester + Malonyl-[acyl-carrier protein] <=> 3-Ketoglutaryl-[acp] methyl ester + CO2 + Acyl-carrier protein (R10115, EC 2.3.1.179). Catalysed by 3-oxoacyl-[acyl-carrier-protein] synthase II: T265_14732.
- Glutaryl-[acp] methyl ester => 3-Ketopimeloyl-[acp] methyl ester. Glutaryl-[acp] methyl ester + Malonyl-[acyl-carrier protein] <=> 3-Ketopimeloyl-[acp] methyl ester + CO2 + Acyl-carrier protein (R10119, EC 2.3.1.179). Catalysed by 3-oxoacyl-[acyl-carrier-protein] synthase II: T265_14732.
- Biotin => Biotinyl-5'-AMP. ATP + Biotin <=> Diphosphate + Biotinyl-5'-AMP (R01074, EC 6.3.4.10, 6.3.4.11, 6.3.4.15, 6.3.4.9). Catalysed by biotin---protein ligase: T265_13178.
- Biotinyl-5'-AMP => Holo-[carboxylase]. Biotinyl-5'-AMP + Apo-[carboxylase] <=> AMP + Holo-[carboxylase] (R05145, EC 6.3.4.10, 6.3.4.11, 6.3.4.15, 6.3.4.9). Catalysed by biotin---protein ligase: T265_13178.
